Organism: Spirodela polyrhiza
Source: MapMan bin assignment (PLAZA 5.0)

Genes assigned to this bin (1):
- Spipo0G0144700

MapMan bin: RNA biosynthesis > organelle machinery > RNA polymerase activities > plastid-encoded RNA polymerase (PEP) complex > core components > core component RpoC2
Identifier: 15.6.1.2.1.4
Parent bin: RNA biosynthesis > organelle machinery > RNA polymerase activities > plastid-encoded RNA polymerase (PEP) complex > core components
